A KEGG organism pathway
Organism: Pseudoduganella armeniaca (Prokaryotes > Bacteria > Betaproteobacteria > Pseudoduganella)
Derived from the reference map by orthology, which does not show that the pathway is active here.

[Genes]
C9I28_09310: 30S ribosomal protein S1 [K02945]
rpsB (C9I28_17440): 30S ribosomal protein S2 [K02967]
C9I28_26375: 30S ribosomal protein S3 [K02982]
C9I28_26280: 30S ribosomal protein S4 [K02986]
C9I28_26320: 30S ribosomal protein S5 [K02988]
C9I28_21785: 30S ribosomal protein S6 [K02990]
C9I28_26445: 30S ribosomal protein S7 [K02992]
C9I28_26335: 30S ribosomal protein S8 [K02994]
C9I28_06530: 30S ribosomal protein S9 [K02996]
C9I28_26430: 30S ribosomal protein S10 [K02946]
C9I28_26285: 30S ribosomal protein S11 [K02948]
C9I28_26450: 30S ribosomal protein S12 [K02950]
C9I28_26290: 30S ribosomal protein S13 [K02952]
C9I28_26340: 30S ribosomal protein S14 [K02954]
C9I28_20720: 30S ribosomal protein S15 [K02956]
C9I28_08910: 30S ribosomal protein S16 [K02959]
C9I28_26360: 30S ribosomal protein S17 [K02961]
rpsR (C9I28_21775): 30S ribosomal protein S18 [K02963]
C9I28_26385: 30S ribosomal protein S19 [K02965]
C9I28_09885: 30S ribosomal protein S20 [K02968]
C9I28_24620: 30S ribosomal protein S21 [K02970]
C9I28_26830: 50S ribosomal protein L1 [K02863]
C9I28_26390: 50S ribosomal protein L2 [K02886]
C9I28_26405: 50S ribosomal protein L3 [K02906]
C9I28_26400: 50S ribosomal protein L4 [K02926]
C9I28_26345: 50S ribosomal protein L5 [K02931]
C9I28_26330: 50S ribosomal protein L6 [K02933]
C9I28_26820: 50S ribosomal protein L7/L12 [K02935]
C9I28_21770: 50S ribosomal protein L9 [K02939]
C9I28_26825: 50S ribosomal protein L10 [K02864]
C9I28_06525: 50S ribosomal protein L13 [K02871]
C9I28_26355: 50S ribosomal protein L14 [K02874]
C9I28_26310: 50S ribosomal protein L15 [K02876]
C9I28_26370: 50S ribosomal protein L16 [K02878]
rplQ (C9I28_26270): 50S ribosomal protein L17 [K02879]
C9I28_26325: 50S ribosomal protein L18 [K02881]
C9I28_08925: 50S ribosomal protein L19 [K02884]
C9I28_17745: 50S ribosomal protein L20 [K02887]
rplU (C9I28_07955): 50S ribosomal protein L21 [K02888]
C9I28_26380: 50S ribosomal protein L22 [K02890]
C9I28_26395: 50S ribosomal protein L23 [K02892]
C9I28_26350: 50S ribosomal protein L24 [K02895]
C9I28_26075: 50S ribosomal protein L25 [K02897]
C9I28_07960: 50S ribosomal protein L27 [K02899]
C9I28_23295: 50S ribosomal protein L28 [K02902]
C9I28_26365: 50S ribosomal protein L29 [K02904]
C9I28_26315: 50S ribosomal protein L30 [K02907]
rpmE2 (C9I28_04845): type B 50S ribosomal protein L31 [K02909]
C9I28_19420: 50S ribosomal protein L32 [K02911]
rpmG (C9I28_23300): 50S ribosomal protein L33 [K02913]
rpmH (C9I28_27670): 50S ribosomal protein L34 [K02914]
C9I28_17750: 50S ribosomal protein L35 [K02916]
C9I28_26295: 50S ribosomal protein L36 [K02919]
C9I28_24915: 16S ribosomal RNA [K01977]
C9I28_10135: 16S ribosomal RNA [K01977]
C9I28_02955: 16S ribosomal RNA [K01977]
C9I28_03030: 16S ribosomal RNA [K01977]
C9I28_06105: 16S ribosomal RNA [K01977]
C9I28_05980: 16S ribosomal RNA [K01977]
C9I28_03070: 16S ribosomal RNA [K01977]
C9I28_10150: 23S ribosomal RNA [K01980]
C9I28_02970: 23S ribosomal RNA [K01980]
C9I28_03085: 23S ribosomal RNA [K01980]
C9I28_24900: 23S ribosomal RNA [K01980]
C9I28_06120: 23S ribosomal RNA [K01980]
C9I28_03045: 23S ribosomal RNA [K01980]
C9I28_05995: 23S ribosomal RNA [K01980]
rrf (C9I28_02975): 5S ribosomal RNA [K01985]
rrf (C9I28_06005): 5S ribosomal RNA [K01985]
rrf (C9I28_03090): 5S ribosomal RNA [K01985]
rrf (C9I28_06000): 5S ribosomal RNA [K01985]
rrf (C9I28_06125): 5S ribosomal RNA [K01985]
rrf (C9I28_03050): 5S ribosomal RNA [K01985]
rrf (C9I28_10155): 5S ribosomal RNA [K01985]
rrf (C9I28_24895): 5S ribosomal RNA [K01985]

The pathway described above: Ribosome - Pseudoduganella armeniaca
KEGG pathway masz03010
Class: Genetic Information Processing > Translation
